Pyridoxal 5'-phosphate salvage in Sylvia atricapilla

Class: Cofactor metabolism. Proteins placed by automatic annotation (unreviewed entries).

Sub-pathway: pyridoxal 5'-phosphate from pyridoxal
Step 1 of 1: pyridoxal kinase (EC 2.7.1.35). Genes: Pdxk (SYLATR_R08324, A0A7K7DUP4)
  pyridoxal + ATP = pyridoxal 5'-phosphate + ADP + H(+) [RHEA:10224]
  pyridoxine + ATP = pyridoxine 5'-phosphate + ADP + H(+) [RHEA:25108]
  pyridoxamine + ATP = pyridoxamine 5'-phosphate + ADP + H(+) [RHEA:25104]
